Pathway: Antifolate resistance - Trachypithecus francoisi (Francois's langur)
KEGG pathway tfn01523
Organism: Trachypithecus francoisi (Francois's langur) (Eukaryotes > Animals > Mammals > Primates)
The steps and any description are KEGG's general ones. This genome's genes are matched to them by orthology.
Class: Human Diseases > Drug resistance: antineoplastic

Since the 1940s, antifolates have played a pivotal role in drug treatment of malignant, microbial, parasitic and chronic inflammatory diseases. The molecular basis of the anti-proliferative activity of antifolates relies on inhibition of key enzymes in folate metabolism, which results in disruption of purine and thymidylate biosynthesis, inhibition of DNA replication and cell death. The anti-inflammatory properties of antifolate have been most strongly related to its ability to block the release of pro-inflammatory cytokines such as tumour necrosis factor (TNF)-alpha or interleukin (IL)-1beta. Cells may develop resistance to an antifolate drug by virtue of impaired drug transport into cells, augmented drug export, impaired activation of antifolates through polyglutamylation, augmented hydrolysis of antifolate polyglutamates, increased expression and mutation of target enzymes, and the augmentation of cellular tetrahydrofolate-cofactor pools in cells.

[Interactions and regulation (reference wiring, genes placed by orthology)]
* BGC 945 inhibits TYMS.
* Plevitrexed (INN) inhibits TYMS.
* Talotrexin ammonium (USAN) inhibits DHFR group (DHFR, DHFR2, 117062668 [DHFR], 117064972 [DHFR], 117088647 [DHFR]).
* Trimetrexate (USAN/INN) inhibits DHFR group.
* CHUK/IKBKB/IKBKG indirectly activates NFKB1/RELA.
* NFKB1/RELA induces expression of TNF, IL1B and IL6.

[Genes]
* 117062668: dihydrofolate reductase [K00287; EC 1.5.1.3]
* DHFR (117064969): dihydrofolate reductase isoform X1 [K00287; EC 1.5.1.3]
* 117064972: dihydrofolate reductase-like [K00287; EC 1.5.1.3]
* DHFR2 (117083632): LOW QUALITY PROTEIN: dihydrofolate reductase 2, mitochondrial [K00287; EC 1.5.1.3]
* 117088647: dihydrofolate reductase-like [K00287; EC 1.5.1.3]
* MTR (117076667): methionine synthase isoform X1 [K00548; EC 2.1.1.13]
* TYMS (117064094): thymidylate synthase [K00560; EC 2.1.1.45]
* SHMT1 (117074650): serine hydroxymethyltransferase, cytosolic [K00600; EC 2.1.2.1]
* SHMT2 (117089893): serine hydroxymethyltransferase, mitochondrial isoform X1 [K00600; EC 2.1.2.1]
* ATIC (117094566): bifunctional purine biosynthesis protein PURH [K00602; EC 2.1.2.3, 3.5.4.10]
* GGH (117079021): gamma-glutamyl hydrolase [K01307; EC 3.4.19.9]
* FPGS (117071839): folylpolyglutamate synthase, mitochondrial isoform X1 [K01930; EC 6.3.2.17]
* NFKB1 (117085710): nuclear factor NF-kappa-B p105 subunit isoform X1 [K02580]
* TNF (117086926): tumor necrosis factor isoform X1 [K03156]
* CHUK (117068535): inhibitor of nuclear factor kappa-B kinase subunit alpha isoform X1 [K04467; EC 2.7.11.10]
* IL1B (117062188): interleukin-1 beta [K04519]
* RELA (117081405): transcription factor p65 [K04735]
* IL6 (117072793): interleukin-6 isoform X1 [K05405]
* ABCC1 (117097611): multidrug resistance-associated protein 1 [K05665; EC 7.6.2.3]
* ABCC2 (117068635): canalicular multispecific organic anion transporter 1 [K05666]
* ABCC3 (117067232): canalicular multispecific organic anion transporter 2 isoform X1 [K05667]
* ABCC5 (117083808): multidrug resistance-associated protein 5 isoform X1 [K05668]
* ABCC4 (117063605): multidrug resistance-associated protein 4 [K05673]
* ABCG2 (117085334): broad substrate specificity ATP-binding cassette transporter ABCG2 [K05681]
* IKBKB (117095630): inhibitor of nuclear factor kappa-B kinase subunit beta isoform X1 [K07209; EC 2.7.11.10]
* IKBKG (117078341): LOW QUALITY PROTEIN: NF-kappa-B essential modulator [K07210]
* GART (117095719): trifunctional purine biosynthetic protein adenosine-3 [K11787; EC 6.3.4.13, 2.1.2.2, 6.3.3.1]
* FOLR2 (117079807): folate receptor beta isoform X1 [K13649]
* FOLR1 (117079808): folate receptor alpha [K13649]
* 117079809: folate receptor gamma [K13649]
* SLC19A1 (117095871): reduced folate transporter [K14609]
* SLC46A1 (117067615): proton-coupled folate transporter isoform X1 [K14613]
* MTHFR (117093311): methylenetetrahydrofolate reductase isoform X1 [K25004; EC 1.5.1.53]
